Coenzyme A biosynthesis in Deinococcus geothermalis DSM 11300

Class: Cofactor biosynthesis. Proteins placed by automatic annotation (unreviewed entries).

Sub-pathway: CoA from (R)-pantothenate
Step 3 of 5: phosphopantothenoylcysteine decarboxylase (EC 4.1.1.36); phosphopantothenate--cysteine ligase (CTP) (EC 6.3.2.5). Genes: coaBC (Dgeo_2315, Q1IVX7)
  N-[(R)-4-phosphopantothenoyl]-L-cysteine + H(+) = (R)-4'-phosphopantetheine + CO2 [RHEA:16793]
  (R)-4'-phosphopantothenate + L-cysteine + CTP = N-[(R)-4-phosphopantothenoyl]-L-cysteine + CMP + diphosphate + H(+) [RHEA:19397]
Step 5 of 5: dephospho-CoA kinase (EC 2.7.1.24). Genes: coaE (Dgeo_0828, Q1J054)
  3'-dephospho-CoA + ATP = ADP + CoA + H(+) [RHEA:18245]
